A KEGG organism pathway
Organism: Actinopolyspora erythraea (Prokaryotes > Bacteria > Actinomycetota > Actinopolyspora)
The steps and any description are KEGG's general ones. This genome's genes are matched to them by orthology.
Only part of this genome's gene assignments is listed here.

[Reaction sequence 1]
1) 3-Methyl-2-oxobutanoic acid + Acetyl-CoA => alpha-Isopropylmalate. alpha-Isopropylmalate + CoA <=> Acetyl-CoA + 3-Methyl-2-oxobutanoic acid + H2O (R01213, EC 2.3.3.13). Catalysed by 2-isopropylmalate synthase: leuA (CDG81_01060), CDG81_06905.
2) alpha-Isopropylmalate <=> (2R,3S)-3-Isopropylmalate. alpha-Isopropylmalate <=> 2-Isopropylmaleate + H2O (R03968, EC 4.2.1.33). Catalysed by 3-isopropylmalate/(R)-2-methylmalate dehydratase large subunit: leuC (CDG81_06950); 3-isopropylmalate/(R)-2-methylmalate dehydratase small subunit: leuD (CDG81_06955). Then: (2R,3S)-3-Isopropylmalate <=> 2-Isopropylmaleate + H2O (R04001, EC 4.2.1.33). Catalysed by 3-isopropylmalate/(R)-2-methylmalate dehydratase large subunit: leuC; 3-isopropylmalate/(R)-2-methylmalate dehydratase small subunit: leuD.
3) (2R,3S)-3-Isopropylmalate => 4-Methyl-2-oxopentanoate. (2R,3S)-3-Isopropylmalate + NAD+ <=> (2S)-2-Isopropyl-3-oxosuccinate + NADH + H+ (R04426, EC 1.1.1.85). Catalysed by 3-isopropylmalate dehydrogenase: CDG81_06900. Then: 4-Methyl-2-oxopentanoate + CO2 <=> (2S)-2-Isopropyl-3-oxosuccinate (R01652). Non-enzymatic.

[Reaction sequence 2 (genes listed for only part of it)]
1) Pyruvate => (R)-2-Methylmalate. Reaction R07399.
2) (R)-2-Methylmalate => 2-Methylmaleate. (R)-2-Methylmalate <=> 2-Methylmaleate + H2O (R03896, EC 4.2.1.35). Catalysed by 3-isopropylmalate/(R)-2-methylmalate dehydratase large subunit: leuC; 3-isopropylmalate/(R)-2-methylmalate dehydratase small subunit: leuD.
3) 2-Methylmaleate => D-erythro-3-Methylmalate. 2-Methylmaleate + H2O <=> D-erythro-3-Methylmalate (R03898, EC 4.2.1.35). Catalysed by 3-isopropylmalate/(R)-2-methylmalate dehydratase large subunit: leuC; 3-isopropylmalate/(R)-2-methylmalate dehydratase small subunit: leuD.
4) D-erythro-3-Methylmalate => 2-Oxobutanoate. 2-Oxobutanoate + CO2 + NADH + H+ <=> D-erythro-3-Methylmalate + NAD+ (R00994, EC 1.1.1.85). Catalysed by 3-isopropylmalate dehydrogenase: CDG81_06900.

[Further reactions]
  (R)-2,3-Dihydroxy-3-methylbutanoate => 3-Methyl-2-oxobutanoic acid. (R)-2,3-Dihydroxy-3-methylbutanoate <=> 3-Methyl-2-oxobutanoic acid + H2O (R04441, EC 4.2.1.9). Catalysed by dihydroxy-acid dehydratase: CDG81_06865.
  3-Methyl-2-oxobutanoic acid => L-Valine. L-Valine + 2-Oxoglutarate <=> 3-Methyl-2-oxobutanoic acid + L-Glutamate (R01214, EC 2.6.1.42). Catalysed by branched-chain amino acid aminotransferase: CDG81_16330.
  (R)-2,3-Dihydroxy-3-methylpentanoate => (S)-3-Methyl-2-oxopentanoic acid. (R)-2,3-Dihydroxy-3-methylpentanoate <=> (S)-3-Methyl-2-oxopentanoic acid + H2O (R05070, EC 4.2.1.9). Catalysed by dihydroxy-acid dehydratase: CDG81_06865.
  (S)-3-Methyl-2-oxopentanoic acid => L-Isoleucine. L-Isoleucine + 2-Oxoglutarate <=> (S)-3-Methyl-2-oxopentanoic acid + L-Glutamate (R02199, EC 2.6.1.42). Catalysed by branched-chain amino acid aminotransferase: CDG81_16330.
  L-Leucine <=> 4-Methyl-2-oxopentanoate. L-Leucine + 2-Oxoglutarate <=> 4-Methyl-2-oxopentanoate + L-Glutamate (R01090, EC 2.6.1.42). Catalysed by branched-chain amino acid aminotransferase: CDG81_16330.

Name of this pathway: Valine, leucine and isoleucine biosynthesis - Actinopolyspora erythraea
KEGG pathway aey00290
Class: Metabolism > Amino acid metabolism

[Modules complete in this genome]
  Valine/isoleucine biosynthesis, pyruvate => valine / 2-oxobutanoate => isoleucine (M00019)
  Isoleucine biosynthesis, threonine => 2-oxobutanoate => isoleucine (M00570)
  Leucine biosynthesis, 2-oxoisovalerate => 2-oxoisocaproate (M00432)
